MapMan bin: Amino acid metabolism > degradation > gamma-aminobutyrate (GABA) > succinate formation > NAD-dependent succinic semialdehyde dehydrogenase
Species: Lolium perenne
Database: MapMan bin assignment (PLAZA 5.0)
Identifier: 4.2.2.2.1
Parent bin: Amino acid metabolism > degradation > gamma-aminobutyrate (GABA) > succinate formation

Genes assigned to this bin (1):
- V3.Lp_chr6_0G5060
